L-tryptophan biosynthesis in Mycolicibacterium aromaticivorans JS19b1 = JCM 16368

Class: Amino-acid biosynthesis. Proteins placed by automatic annotation (unreviewed entries).

Sub-pathway: L-tryptophan from chorismate
Step 1 of 5: anthranilate synthase (EC 4.1.3.27). Genes: trpE (Y900_000285, A0A064C9V3)
  chorismate + L-glutamine = anthranilate + pyruvate + L-glutamate + H(+) [RHEA:21732]
Step 2 of 5: anthranilate phosphoribosyltransferase (EC 2.4.2.18). Genes: trpD (Y900_023335, A0A064CN76)
  N-(5-phospho-beta-D-ribosyl)anthranilate + diphosphate = 5-phospho-alpha-D-ribose 1-diphosphate + anthranilate [RHEA:11768]
Step 3 of 5: phosphoribosylanthranilate isomerase (EC 5.3.1.24); 1-(5-phosphoribosyl)-5-[(5-phosphoribosylamino)methylideneamino]imidazole-4-carboxamide isomerase (EC 5.3.1.16). Genes: priA (Y900_000325, A0A064CF75)
  N-(5-phospho-beta-D-ribosyl)anthranilate = 1-(2-carboxyphenylamino)-1-deoxy-D-ribulose 5-phosphate [RHEA:21540]
  1-(5-phospho-beta-D-ribosyl)-5-[(5-phospho-beta-D-ribosylamino)methylideneamino]imidazole-4-carboxamide = 5-[(5-phospho-1-deoxy-D-ribulos-1-ylimino)methylamino]-1-(5-phospho-beta-D-ribosyl)imidazole-4-carboxamide [RHEA:15469]
Step 4 of 5: indole-3-glycerol-phosphate synthase (EC 4.1.1.48). Genes: trpC (Y900_000275, A0A064CF66)
  1-(2-carboxyphenylamino)-1-deoxy-D-ribulose 5-phosphate + H(+) = (1S,2R)-1-C-(indol-3-yl)glycerol 3-phosphate + CO2 + H2O [RHEA:23476]
Step 5 of 5: tryptophan synthase (EC 4.2.1.20). Genes: trpA (Y900_000265, A0A064CAP3), trpB (Y900_000270, A0A064CCK0)
  (1S,2R)-1-C-(indol-3-yl)glycerol 3-phosphate + L-serine = D-glyceraldehyde 3-phosphate + L-tryptophan + H2O [RHEA:10532]
